# Multi-process regulation > pyrophosphate homeostasis

Organism: Arabidopsis thaliana
Source: MapMan bin assignment (PLAZA 5.0)

Multi-process regulation > pyrophosphate homeostasis > cytosolic pyrophosphatase (5):
PPa2 PPa1 PPa4 PPa3 PPa5

Multi-process regulation > pyrophosphate homeostasis > plastidial pyrophosphatase (1):
- PPa6 (pyrophosphorylase 6)

Multi-process regulation > pyrophosphate homeostasis > proton-translocating pyrophosphatase (VHP1) (1):
AVP1

Identifier: 27.6
Parent bin: Multi-process regulation
Child terms with annotated genes: Multi-process regulation > pyrophosphate homeostasis > cytosolic pyrophosphatase (5); Multi-process regulation > pyrophosphate homeostasis > plastidial pyrophosphatase (1); Multi-process regulation > pyrophosphate homeostasis > proton-translocating pyrophosphatase (VHP1) (1)
